Organism: Flagellimonas eckloniae. Proteins placed by automatic annotation (unreviewed entries).

Sub-pathway: L-histidine from 5-phospho-alpha-D-ribose 1-diphosphate
Step 1 of 9: ATP phosphoribosyltransferase (EC 2.4.2.17). Genes: hisG (AAY42_04060, A0A0Q0XDE9)
  1-(5-phospho-beta-D-ribosyl)-ATP + diphosphate = 5-phospho-alpha-D-ribose 1-diphosphate + ATP [RHEA:18473]
Step 3 of 9: phosphoribosyl-AMP cyclohydrolase (EC 3.5.4.19); phosphoribosyl-ATP diphosphatase (EC 3.6.1.31). Genes: hisI (AAY42_04010, A0A0Q1BWW9)
  1-(5-phospho-beta-D-ribosyl)-5'-AMP + H2O = 1-(5-phospho-beta-D-ribosyl)-5-[(5-phospho-beta-D-ribosylamino)methylideneamino]imidazole-4-carboxamide [RHEA:20049]
  1-(5-phospho-beta-D-ribosyl)-ATP + H2O = 1-(5-phospho-beta-D-ribosyl)-5'-AMP + diphosphate + H(+) [RHEA:22828]
Step 4 of 9: 1-(5-phosphoribosyl)-5-[(5-phosphoribosylamino)methylideneamino]imidazole-4-carboxamide isomerase (EC 5.3.1.16). Genes: hisA (AAY42_04025, A0A0N8WFN0)
  1-(5-phospho-beta-D-ribosyl)-5-[(5-phospho-beta-D-ribosylamino)methylideneamino]imidazole-4-carboxamide = 5-[(5-phospho-1-deoxy-D-ribulos-1-ylimino)methylamino]-1-(5-phospho-beta-D-ribosyl)imidazole-4-carboxamide [RHEA:15469]
Step 5 of 9: imidazole glycerol-phosphate synthase (EC 4.3.2.10). Genes: hisF (AAY42_04015, A0A0Q0XDD9)
  5-[(5-phospho-1-deoxy-D-ribulos-1-ylimino)methylamino]-1-(5-phospho-beta-D-ribosyl)imidazole-4-carboxamide + L-glutamine = D-erythro-1-(imidazol-4-yl)glycerol 3-phosphate + 5-amino-1-(5-phospho-beta-D-ribosyl)imidazole-4-carboxamide + L-glutamate + H(+) [RHEA:24793]
Step 5 of 9: imidazole glycerol-phosphate synthase (EC 4.3.2.10); glutaminase (EC 3.5.1.2). Genes: hisH (AAY42_04035, A0A0Q0XJX6)
  5-[(5-phospho-1-deoxy-D-ribulos-1-ylimino)methylamino]-1-(5-phospho-beta-D-ribosyl)imidazole-4-carboxamide + L-glutamine = D-erythro-1-(imidazol-4-yl)glycerol 3-phosphate + 5-amino-1-(5-phospho-beta-D-ribosyl)imidazole-4-carboxamide + L-glutamate + H(+) [RHEA:24793]
  L-glutamine + H2O = L-glutamate + NH4(+) [RHEA:15889]
Step 6 of 9: imidazoleglycerol-phosphate dehydratase (EC 4.2.1.19); histidinol-phosphatase (EC 3.1.3.15). Genes: hisB (AAY42_04040, A0A0Q1CEI7)
  D-erythro-1-(imidazol-4-yl)glycerol 3-phosphate = 3-(imidazol-4-yl)-2-oxopropyl phosphate + H2O [RHEA:11040]
  L-histidinol phosphate + H2O = L-histidinol + phosphate [RHEA:14465]
Step 7 of 9: histidinol-phosphate transaminase (EC 2.6.1.9). Genes: hisC (AAY42_04045, A0A0Q1H6A8)
  L-histidinol phosphate + 2-oxoglutarate = 3-(imidazol-4-yl)-2-oxopropyl phosphate + L-glutamate [RHEA:23744]
Step 9 of 9: histidinol dehydrogenase (EC 1.1.1.23). Genes: hisD (AAY42_04050, A0A0Q1BFX2)
  L-histidinol + 2 NAD(+) + H2O = L-histidine + 2 NADH + 3 H(+) [RHEA:20641]

Pathway: L-histidine biosynthesis (amino-acid biosynthesis) in Flagellimonas eckloniae.
